Campylobacter lari NCTC11937
============================

Carbohydrate-active enzymes of this genome, by CAZy family (locus or protein name [GenBank protein]).
Taxonomy ID: 201
Lineage: cellular organisms; Bacteria; Pseudomonadati; Campylobacterota; Epsilonproteobacteria; Campylobacterales; Campylobacteraceae; Campylobacter
Glycoside Hydrolases (GH) in 4 proteins; GlycosylTransferases (GT) in 26 proteins; Carbohydrate Esterases (CE) in 1 proteins; Carbohydrate-Binding Modules (CBM) in 1 proteins

GH23 (1): NCTC11937_00756 (SlT) [VEJ06550.1]
GH23+CBM50 (1): NCTC11937_00683 (MltD) [VEJ06464.1]
GHnc (2): NCTC11937_00022 [VEJ05430.1]; NCTC11937_00072 [VEJ05479.1]
GT2 (8): NCTC11937_01246 (Kfoc_1) [VEJ07511.1]; NCTC11937_01251 (Hyad_4) [VEJ07521.1]; NCTC11937_00312 (Hyad_1) [VEJ05715.1]; NCTC11937_01247 (Kfoc_2) [VEJ07513.1]; NCTC11937_00313 (Tagf_1) [VEJ05716.1]; NCTC11937_00314 (Tagf_2) [VEJ05717.1]; NCTC11937_01249 (Hyad_3) [VEJ07517.1]; NCTC11937_01240 (WaaV) [VEJ07499.1]
GT2+GT2 (1): NCTC11937_01252 (Kfoc_3) [VEJ07523.1]
GT4 (3): NCTC11937_01258 (PglH) [VEJ07535.1]; NCTC11937_01261 (PglA) [VEJ07541.1]; NCTC11937_01259 (PglJ) [VEJ07537.1]
GT9 (2): NCTC11937_01237 (WaaF) [VEJ07493.1]; NCTC11937_01254 (WaaC) [VEJ07527.1]
GT19 (1): NCTC11937_01380 (LpxB) [VEJ07762.1]
GT28 (1): NCTC11937_00793 (MurG) [VEJ06622.1]
GT30 (1): NCTC11937_00994 (KdtA) [VEJ07016.1]
GT32 (1): NCTC11937_01250 [VEJ07519.1]
GT51 (2): NCTC11937_01072 (PbpA) [VEJ07171.1]; NCTC11937_01502 (Pbpc2) [VEJ07982.1]
GT66 (1): NCTC11937_01260 (PglB) [VEJ07539.1]
GT107+GT107 (1): NCTC11937_00323 (KpsC) [VEJ05726.1]
GT119 (2): NCTC11937_00634 (RodA) [VEJ06415.1]; NCTC11937_00614 (FtsW) [VEJ06399.1]
GTnc (2): NCTC11937_00311 [VEJ05714.1]; NCTC11937_01330 (PseG) [VEJ07663.1]
CE11 (1): NCTC11937_00233 (LpxC) [VEJ05637.1]